Organism: Thioclava dalianensis. Proteins placed by automatic annotation (unreviewed entries).

Sub-pathway: pyridoxine 5'-phosphate from D-erythrose 4-phosphate
Step 4 of 5: 4-hydroxythreonine-4-phosphate dehydrogenase (EC 1.1.1.262). Genes: pdxA (DL1_09865, A0A074TEF6)
  4-(phosphooxy)-L-threonine + NAD(+) = 3-amino-2-oxopropyl phosphate + CO2 + NADH [RHEA:32275]
Step 5 of 5: pyridoxine 5'-phosphate synthase (EC 2.6.99.2). Genes: pdxJ (DL1_05520, A0A074TJP6)
  3-amino-2-oxopropyl phosphate + 1-deoxy-D-xylulose 5-phosphate = pyridoxine 5'-phosphate + phosphate + 2 H2O + H(+) [RHEA:15265]

Pathway: pyridoxine 5'-phosphate biosynthesis (cofactor biosynthesis) in Thioclava dalianensis.
